Organism: Marvinbryantia formatexigens DSM 14469. Proteins placed by automatic annotation (unreviewed entries).

Sub-pathway: CO(2) and NH(3) from carbamoyl phosphate
Step 1 of 1: carbamate kinase (EC 2.7.2.2). Genes: BRYFOR_05568 (C6LAC5)
  hydrogencarbonate + NH4(+) + ATP = carbamoyl phosphate + ADP + H2O + H(+) [RHEA:10152]

Pathway: carbamoyl phosphate degradation (metabolic intermediate metabolism) in Marvinbryantia formatexigens DSM 14469.
